(S)-3-hydroxy-3-methylglutaryl-CoA degradation in Cycloclasticus zancles 78-ME

Class: Metabolic intermediate metabolism. Proteins placed by automatic annotation (unreviewed entries).

Sub-pathway: acetoacetate from (S)-3-hydroxy-3-methylglutaryl-CoA
Step 1 of 1: hydroxymethylglutaryl-CoA lyase (EC 4.1.3.4). Genes: CYCME_1192 (S5T6W2)
  (3S)-3-hydroxy-3-methylglutaryl-CoA = acetoacetate + acetyl-CoA [RHEA:24404]
